Organism: Anoxybacillus pushchinoensis. Proteins placed by automatic annotation (unreviewed entries).

Sub-pathway: N(2)-acetyl-L-ornithine from L-glutamate
Step 1 of 4: amino-acid N-acetyltransferase (EC 2.3.1.1); glutamate N-acetyltransferase (EC 2.3.1.35). Genes: argJ (SAMN05216169_10124, A0A1I0T3W2)
  L-glutamate + acetyl-CoA = N-acetyl-L-glutamate + CoA + H(+) [RHEA:24292]
  N(2)-acetyl-L-ornithine + L-glutamate = N-acetyl-L-glutamate + L-ornithine [RHEA:15349]
Step 2 of 4: acetylglutamate kinase (EC 2.7.2.8). Genes: argB (SAMN05216169_10125, A0A1I0T1S4)
  N-acetyl-L-glutamate + ATP = N-acetyl-L-glutamyl 5-phosphate + ADP [RHEA:14629]
Step 3 of 4: N-acetyl-gamma-glutamyl-phosphate reductase (EC 1.2.1.38). Genes: argC (SAMN05216169_10123, A0A1I0T281)
  N-acetyl-L-glutamate 5-semialdehyde + phosphate + NADP(+) = N-acetyl-L-glutamyl 5-phosphate + NADPH + H(+) [RHEA:21588]
Step 4 of 4: acetylornithine transaminase (EC 2.6.1.11). Genes: argD (SAMN05216169_10126, A0A1I0T228)
  N(2)-acetyl-L-ornithine + 2-oxoglutarate = N-acetyl-L-glutamate 5-semialdehyde + L-glutamate [RHEA:18049]

Sub-pathway: carbamoyl phosphate from bicarbonate
Step 1 of 1: carbamoyl-phosphate synthase (glutamine-hydrolyzing) (EC 6.3.5.5). Genes: carA (SAMN05216169_1001139, A0A1I0SGT8), carA (SAMN05216169_10127, A0A1I0T3Y1)
  hydrogencarbonate + L-glutamine + 2 ATP + H2O = carbamoyl phosphate + L-glutamate + 2 ADP + phosphate + 2 H(+) [RHEA:18633]
  L-glutamine + H2O = L-glutamate + NH4(+) [RHEA:15889]
Step 1 of 1: carbamoyl-phosphate synthase (glutamine-hydrolyzing) (EC 6.3.5.5); carbamoyl-phosphate synthase (ammonia) (EC 6.3.4.16). Genes: carB (SAMN05216169_1001138, A0A1I0SH00), carB (SAMN05216169_10128, A0A1I0T1Y9)
  hydrogencarbonate + L-glutamine + 2 ATP + H2O = carbamoyl phosphate + L-glutamate + 2 ADP + phosphate + 2 H(+) [RHEA:18633]
  hydrogencarbonate + NH4(+) + 2 ATP = carbamoyl phosphate + 2 ADP + phosphate + 2 H(+) [RHEA:18029]

Sub-pathway: L-arginine from L-ornithine and carbamoyl phosphate
Step 2 of 3: argininosuccinate synthase (EC 6.3.4.5). Genes: argG (SAMN05216169_10192, A0A1I0TAH0)
  L-citrulline + L-aspartate + ATP = 2-(N(omega)-L-arginino)succinate + AMP + diphosphate + H(+) [RHEA:10932]
Step 3 of 3: argininosuccinate lyase (EC 4.3.2.1). Genes: argH (SAMN05216169_10193, A0A1I0TAJ4)
  2-(N(omega)-L-arginino)succinate = fumarate + L-arginine [RHEA:24020]

Not placed at a step:
Other members. Genes: argR (SAMN05216169_10057, A0A1I0SQS0)

Pathway: L-arginine biosynthesis (amino-acid biosynthesis) in Anoxybacillus pushchinoensis.
